EMBL GEMs Enterococcus hermanniensis DSM 17122: Glutamate metabolism
Organism: Enterococcus hermanniensis DSM 17122
6 reactions and 5 genes.
The model file names no subsystems; reactions are grouped by the subsystem or pathway that their identifiers have in BiGG, VMH, KEGG or MetaCyc, so a group may be only a fragment of its pathway.

reaction | equation | compartment | EC | gene rule | PMID
Glutamine synthetase | ATP + L-Glutamate + Ammonium -> ADP + L-Glutamine + H+ + Phosphate | cytosol | 6.3.1.2 | WP_071858537.1 | -
Glutamate synthase  NADH2 | 2-Oxoglutarate + L-Glutamine + H+ + NADH -> 2 L-Glutamate + NAD+ | cytosol | 1.4.1.14 | WP_071856452.1 | -
Glutamate Decarboxylase | L-Glutamate + H+ -> 4-Aminobutanoate + CO2 | cytosol | 4.1.1.15 | WP_071858165.1 | -
Glutamate dehydrogenase  NAD | L-Glutamate + H2O + NAD+ -> 2-Oxoglutarate + H+ + NADH + Ammonium | cytosol | 1.4.1.4 | WP_071858593.1 | -
Glutamate dehydrogenase (NADP) | L-Glutamate + H2O + NADP+ <-> 2-Oxoglutarate + H+ + NADPH + Ammonium | cytosol | 1.4.1.4 | WP_071858593.1 | -
Glutamate synthase (NADPH) | 2-Oxoglutarate + L-Glutamine + H+ + NADPH -> 2 L-Glutamate + NADP+ | cytosol | 1.4.1.13 | WP_071856452.1 and WP_071856453.1 | -

Genes: WP_071858537.1, WP_071858165.1, WP_071858593.1, WP_071856452.1, WP_071856453.1